Oxidative Phosphorylation in Hymenobacter mucosus DSM 28041
Subsystem of EMBL GEMs Hymenobacter mucosus DSM 28041, a genome-scale metabolic model of Hymenobacter mucosus DSM 28041. It holds 11 reactions and 20 genes.
The model file names no subsystems; reactions are grouped by the subsystem or pathway that their identifiers have in BiGG, VMH, KEGG or MetaCyc, so a group may be only a fragment of its pathway.

- 4 H+ [cytosol] + 0.5 O2 [periplasm] + 2 Ferrocytochrome c6 [periplasm] -> 2 H+ [periplasm] + H2O [periplasm] + 2 Ferricytochrome c6 [periplasm]. Cytochrome c oxidase, synechocystis (2 protons), encoded by WP_055562400.1 and WP_089331843.1 and WP_089332131.1.
- Ubiquinone-8 [cytosol] + D-Glucose [periplasm] + H2O [periplasm] -> Ubiquinol-8 [cytosol] + D-Gluconate [periplasm] + H+ [periplasm]. Glucose dehydrogenase (ubiquinone-8 as acceptor) (periplasm), encoded by WP_089332117.1 or WP_089332852.1.
- L-Lactate + Ubiquinone-8 -> Pyruvate + Ubiquinol-8 in the cytosol. L-Lactate dehydrogenase (ubiquinone) (EC 1.1.2.3), encoded by WP_055562409.1 and WP_089331980.1 and WP_089333307.1.
- H2O + Pyruvate + Ubiquinone-8 -> Acetate + CO2 + Ubiquinol-8 in the cytosol. Pyruvate oxidase, encoded by WP_089331905.1.
- L-Lactate + Menaquinone 8 -> Menaquinol 8 + Pyruvate in the cytosol. L-Lactate dehydrogenase (menaquinone) (EC 1.1.2.3), encoded by WP_055562409.1 and WP_089331980.1 and WP_089333307.1.
- H+ + Menaquinone 8 + NADH -> Menaquinol 8 + NAD+ in the cytosol. NADH dehydrogenase (menaquinone-8 & 0 protons), encoded by WP_045688408.1.
- H+ + NADPH + Ubiquinone-8 -> NADP+ + Ubiquinol-8 in the cytosol. NADPH Quinone Reductase (Ubiquinone-8), encoded by WP_089334321.1.
- H+ + Menaquinone 8 + NADPH -> Menaquinol 8 + NADP+ in the cytosol. NADPH Quinone Reductase (Menaquinone-8), encoded by WP_045688408.1.
- 5 H+ + 3 NADH + Nitrite -> 2 H2O + 3 NAD+ + Ammonium in the cytosol. Nitrite Reductase (NADH) (EC 1.7.1.4), encoded by WP_045689086.1 and WP_089333557.1.
- H+ + NADPH + Ubiquinone -> NADP+ + Ubiquinol in the cytosol. QRr, encoded by WP_089331262.1.
- H+ + NADPH + Oxidized thioredoxin -> NADP+ + Reduced thioredoxin in the cytosol. Thioredoxin reductase (NADPH) (EC 1.8.1.9), encoded by WP_045688731.1 or WP_089331400.1 or WP_089332193.1 or WP_089332296.1 or WP_089334065.1 or (WP_044003005.1 and WP_089331400.1).